# Amino acid metabolism > biosynthesis > aspartate family > aspartate-derived amino acids > isoleucine > acetolactate synthase complex

Organism: Selaginella moellendorffii
Source: MapMan bin assignment (PLAZA 5.0)

Amino acid metabolism > biosynthesis > aspartate family > aspartate-derived amino acids > isoleucine > acetolactate synthase complex > catalytic subunit (2):
- SMO118G0217
- SMO298G0030

Amino acid metabolism > biosynthesis > aspartate family > aspartate-derived amino acids > isoleucine > acetolactate synthase complex > regulatory subunit (1):
SMO169G0200

Identifier: 4.1.2.2.8.3
Parent bin: Amino acid metabolism > biosynthesis > aspartate family > aspartate-derived amino acids > isoleucine
Child terms with annotated genes: Amino acid metabolism > biosynthesis > aspartate family > aspartate-derived amino acids > isoleucine > acetolactate synthase complex > catalytic subunit (2); Amino acid metabolism > biosynthesis > aspartate family > aspartate-derived amino acids > isoleucine > acetolactate synthase complex > regulatory subunit (1)
